# Ether lipid metabolism - Formica exsecta (narrow-headed ant)
KEGG pathway fex00565
Organism: Formica exsecta (narrow-headed ant) (Eukaryotes > Animals > Insects > Hymenoptera)
Derived from the reference map by orthology, which does not show that the pathway is active here.
Class: Metabolism > Lipid metabolism

Reactions:
- 1-(1-Alkenyl)-sn-glycero-3-phosphocholine => sn-Glycero-3-phosphocholine. 1-(1-Alkenyl)-sn-glycero-3-phosphocholine + H2O <=> Aldehyde + sn-Glycero-3-phosphocholine (R02745, EC 3.3.2.2). Catalysed by alkenylglycerophosphocholine hydrolase: 115234025.
- sn-Glycero-3-phosphoethanolamine => 1-(1-Alkenyl)-sn-glycero-3-phosphoethanolamine. 1-(1-Alkenyl)-sn-glycero-3-phosphoethanolamine + H2O <=> Aldehyde + sn-Glycero-3-phosphoethanolamine (R03415, EC 3.3.2.2). Catalysed by alkenylglycerophosphocholine hydrolase: 115234025.
- O-1-Alk-1-enyl-2-acyl-sn-glycero-3-phosphoethanolamine => 1-(1-Alkenyl)-sn-glycero-3-phosphoethanolamine. O-1-Alk-1-enyl-2-acyl-sn-glycero-3-phosphoethanolamine + H2O <=> 1-(1-Alkenyl)-sn-glycero-3-phosphoethanolamine + Carboxylate (R07379, EC 3.1.1.4). Catalysed by secretory phospholipase A2: 115233417, Pla2 (115233919), 115236588, GXIVsPLA2 (115239984), 115242465; calcium-independent phospholipase A2: iPLA2-VIA (115240740).
- 1-(1-Alkenyl)-sn-glycero-3-phosphoethanolamine => 1-(1-Alkenyl)-sn-glycero-3-phosphate. 1-(1-Alkenyl)-sn-glycero-3-phosphoethanolamine + H2O <=> 1-(1-Alkenyl)-sn-glycero-3-phosphate + Ethanolamine (R07388, EC 3.1.4.39). Catalysed by lysophospholipase D: 115243427.
- O-1-Alk-1-enyl-2-acyl-sn-glycero-3-phosphoethanolamine <=> 1-Alkenyl-2-acylglycerol. O-1-Alk-1-enyl-2-acyl-sn-glycero-3-phosphoethanolamine + CMP <=> 1-Alkenyl-2-acylglycerol + CDP-ethanolamine (R07384, EC 2.7.8.1). Catalysed by ethanolaminephosphotransferase: 115233548; choline/ethanolamine phosphotransferase: bbc (115239699).
- O-1-Alk-1-enyl-2-acyl-sn-glycero-3-phosphoethanolamine => 2-Acyl-1-(1-alkenyl)-sn-glycero-3-phosphate. O-1-Alk-1-enyl-2-acyl-sn-glycero-3-phosphoethanolamine + H2O <=> 2-Acyl-1-(1-alkenyl)-sn-glycero-3-phosphate + Ethanolamine (R07385, EC 3.1.4.4). Catalysed by phospholipase D1/2: Pld (115243143); phospholipase D3/4: 115241036.
- 1-Alkyl-2-acetyl-sn-glycerol => 2-Acetyl-1-alkyl-sn-glycero-3-phosphocholine. CDP-choline + 1-Alkyl-2-acetyl-sn-glycerol <=> CMP + 2-Acetyl-1-alkyl-sn-glycero-3-phosphocholine (R04321, EC 2.7.8.2). Catalysed by choline/ethanolamine phosphotransferase: bbc.
- 2-Acetyl-1-alkyl-sn-glycero-3-phosphocholine => 1-Organyl-2-lyso-sn-glycero-3-phosphocholine. 2-Acetyl-1-alkyl-sn-glycero-3-phosphocholine + H2O <=> 1-Organyl-2-lyso-sn-glycero-3-phosphocholine + Acetate (R04452, EC 3.1.1.47). Catalysed by platelet-activating factor acetylhydrolase IB subunit alpha: Lis-1 (115244650).
- 1-Radyl-2-acyl-sn-glycero-3-phosphocholine => 1-Organyl-2-lyso-sn-glycero-3-phosphocholine. 1-Radyl-2-acyl-sn-glycero-3-phosphocholine + H2O <=> 1-Organyl-2-lyso-sn-glycero-3-phosphocholine + Carboxylate (R07387, EC 3.1.1.4). Catalysed by secretory phospholipase A2: 115233417, Pla2, 115236588, GXIVsPLA2, 115242465; calcium-independent phospholipase A2: iPLA2-VIA.
- 2-Acyl-1-alkyl-sn-glycero-3-phosphate => 1-Alkyl-2-acylglycerol. 2-Acyl-1-alkyl-sn-glycero-3-phosphate + H2O <=> 1-Alkyl-2-acylglycerol + Orthophosphate (R04162, EC 3.1.3.4). Catalysed by phospholipid phosphatase: wun (115235903), 115240508.
- 1-Alkyl-2-acylglycerol => 1-Alkyl-2-acylglycerophosphoethanolamine. CDP-ethanolamine + 1-Alkyl-2-acylglycerol <=> CMP + 1-Alkyl-2-acylglycerophosphoethanolamine (R06364, EC 2.7.8.1). Catalysed by ethanolaminephosphotransferase: 115233548; choline/ethanolamine phosphotransferase: bbc.
- 1-Alkyl-2-acylglycerophosphoethanolamine => O-1-Alk-1-enyl-2-acyl-sn-glycero-3-phosphoethanolamine. 1-Alkyl-2-acylglycerophosphoethanolamine + 2 Ferrocytochrome b5 + Oxygen + 2 H+ <=> O-1-Alk-1-enyl-2-acyl-sn-glycero-3-phosphoethanolamine + 2 Ferricytochrome b5 + 2 H2O (R04571, EC 1.14.19.77). Catalysed by plasmanylethanolamine desaturase: Kua (115233409).
- 1-Alkyl-2-acylglycerol => 1-Radyl-2-acyl-sn-glycero-3-phosphocholine. 1-Alkyl-2-acylglycerol + CDP-choline <=> 1-Radyl-2-acyl-sn-glycero-3-phosphocholine + CMP (R07389, EC 2.7.8.2). Catalysed by choline/ethanolamine phosphotransferase: bbc.
- Acylglycerone phosphate => O-Alkylglycerone phosphate. Acylglycerone phosphate + Long-chain alcohol <=> O-Alkylglycerone phosphate + Long-chain acid anion (R04311, EC 2.5.1.26). Catalysed by alkyldihydroxyacetonephosphate synthase: Agps (115239680).
